Pathway: Glycine, serine and threonine metabolism - Legionella cherrii
KEGG pathway lcj00260
Organism: Legionella cherrii (Prokaryotes > Bacteria > other Gammaproteobacteria > Legionella)
Derived from the reference map by orthology, which does not show that the pathway is active here.
Class: Metabolism > Amino acid metabolism

[Serine biosynthesis, glycerate-3P => serine (module M00020, complete in this genome)]
1. 3-Phospho-D-glycerate <=> 3-Phosphonooxypyruvate. 3-Phospho-D-glycerate + NAD+ <=> 3-Phosphonooxypyruvate + NADH + H+ (R01513, EC 1.1.1.95). Catalysed by D-3-phosphoglycerate dehydrogenase / 2-oxoglutarate reductase: serA (NCTC11976_01508).
2. 3-Phosphonooxypyruvate <=> O-Phospho-L-serine. O-Phospho-L-serine + 2-Oxoglutarate <=> 3-Phosphonooxypyruvate + L-Glutamate (R04173, EC 2.6.1.52). Catalysed by phosphoserine aminotransferase: serC (NCTC11976_02417).
3. O-Phospho-L-serine => L-Serine. O-Phospho-L-serine + H2O <=> L-Serine + Orthophosphate (R00582, EC 3.1.3.3). Catalysed by phosphoserine phosphatase: NCTC11976_01509.

[Glycine cleavage system (module M00621, complete in this genome)]
1. Glycine + Lipoylprotein <=> [Protein]-S8-aminomethyldihydrolipoyllysine + CO2 (R03425, EC 1.4.4.2). Catalysed by glycine cleavage system P protein (glycine dehydrogenase) subunit 1: gcsA (NCTC11976_00523); glycine cleavage system P protein (glycine dehydrogenase) subunit 2: gcsB (NCTC11976_00525).
2. [Protein]-S8-aminomethyldihydrolipoyllysine + Tetrahydrofolate <=> Dihydrolipoylprotein + 5,10-Methylenetetrahydrofolate + Ammonia (R04125, EC 2.1.2.10). Catalysed by glycine cleavage system T protein (aminomethyltransferase): gcvT (NCTC11976_00521).
3. Dihydrolipoylprotein => Lipoylprotein. Dihydrolipoylprotein + NAD+ <=> Lipoylprotein + NADH + H+ (R03815, EC 1.8.1.4). Catalysed by dihydrolipoyl dehydrogenase: lpd (NCTC11976_02374).
4. From the substrate of step 2: Glycine + Tetrahydrofolate => Ammonia + 5,10-Methylenetetrahydrofolate. Glycine + Tetrahydrofolate + NAD+ <=> 5,10-Methylenetetrahydrofolate + Ammonia + CO2 + NADH + H+ (R01221, EC 1.4.1.27). Catalysed by glycine cleavage system P protein (glycine dehydrogenase) subunit 1: gcsA; glycine cleavage system P protein (glycine dehydrogenase) subunit 2: gcsB; dihydrolipoyl dehydrogenase: lpd; glycine cleavage system T protein (aminomethyltransferase): gcvT; glycine cleavage system H protein: gcvH (NCTC11976_00522).

[Further reactions]
L-Aspartate => 4-Phospho-L-aspartate. ATP + L-Aspartate <=> ADP + 4-Phospho-L-aspartate (R00480, EC 2.7.2.4). Catalysed by bifunctional diaminopimelate decarboxylase / aspartate kinase: lysAC_1 (NCTC11976_01892), lysAC_2 (NCTC11976_01898).
4-Phospho-L-aspartate => L-Aspartate 4-semialdehyde. L-Aspartate 4-semialdehyde + Orthophosphate + NADP+ <=> 4-Phospho-L-aspartate + NADPH + H+ (R02291, EC 1.2.1.11). Catalysed by aspartate-semialdehyde dehydrogenase: asd (NCTC11976_01326).
Glycine <=> L-Serine. 5,10-Methylenetetrahydrofolate + Glycine + H2O <=> Tetrahydrofolate + L-Serine (R00945, EC 2.1.2.1). Catalysed by glycine hydroxymethyltransferase: glyA (NCTC11976_01613).
L-Serine => Pyruvate. L-Serine <=> Pyruvate + Ammonia (R00220, EC 4.3.1.17). Catalysed by L-serine dehydratase: sdhL (NCTC11976_02799).
Betaine aldehyde => Betaine. Betaine aldehyde + NAD+ + H2O <=> Betaine + NADH + 2 H+ (R02565, EC 1.2.1.8). Catalysed by betaine-aldehyde dehydrogenase: gbsA (NCTC11976_00391).
Betaine aldehyde => Betaine. Betaine aldehyde + NADP+ + H2O <=> Betaine + NADPH + 2 H+ (R02566, EC 1.2.1.8). Catalysed by betaine-aldehyde dehydrogenase: gbsA.
Glycine <=> L-2-Amino-3-oxobutanoic acid. Acetyl-CoA + Glycine <=> CoA + L-2-Amino-3-oxobutanoic acid (R00371, EC 2.3.1.29). Catalysed by glycine C-acetyltransferase: kbl (NCTC11976_01594).
Glycine <=> Glyoxylate. Glycine + 2-Oxoglutarate <=> Glyoxylate + L-Glutamate (R00372, EC 2.6.1.44). Catalysed by alanine-glyoxylate transaminase / (R)-3-amino-2-methylpropionate-pyruvate transaminase: dgdA (NCTC11976_02502).
L-Allothreonine => L-2-Amino-3-oxobutanoic acid. L-Allothreonine + NADP+ <=> L-2-Amino-3-oxobutanoic acid + NADPH + H+ (R10851, EC 1.1.1.381). Catalysed by 3-hydroxy acid dehydrogenase / malonic semialdehyde reductase: ydfG_1 (NCTC11976_01053).
L-Threonine => L-2-Amino-3-oxobutanoic acid. L-Threonine + NAD+ <=> L-2-Amino-3-oxobutanoic acid + NADH + H+ (R01465, EC 1.1.1.103). Catalysed by threonine 3-dehydrogenase: tdh (NCTC11976_01595).
L-Serine => Phosphatidylserine. CDP-diacylglycerol + L-Serine <=> CMP + Phosphatidylserine (R01800, EC 2.7.8.8). Catalysed by CDP-diacylglycerol---serine O-phosphatidyltransferase: pssA (NCTC11976_03271).
L-Serine => L-Tryptophan. L-Serine + Indoleglycerol phosphate <=> L-Tryptophan + D-Glyceraldehyde 3-phosphate + H2O (R02722, EC 4.2.1.20). Catalysed by tryptophan synthase alpha chain: trpA (NCTC11976_01975); tryptophan synthase beta chain: trpB (NCTC11976_01974).
2-Phospho-D-glycerate <=> 3-Phospho-D-glycerate (R01518, EC 5.4.2.11, 5.4.2.12). Catalysed by 2,3-bisphosphoglycerate-dependent phosphoglycerate mutase: gpmA (NCTC11976_00536); 2,3-bisphosphoglycerate-independent phosphoglycerate mutase: gpmI (NCTC11976_03253).

[Modules complete in this genome]
Serine biosynthesis, glycerate-3P => serine (M00020)
Glycine cleavage system (M00621)
